Organism: Cryobacterium tagatosivorans. Proteins placed by automatic annotation (unreviewed entries).

Sub-pathway: 1-deoxy-D-xylulose 5-phosphate from D-glyceraldehyde 3-phosphate and pyruvate
Step 1 of 1: 1-deoxy-D-xylulose-5-phosphate synthase (EC 2.2.1.7). Genes: dxs (E3O23_02515, A0A4V3I7J5)
  D-glyceraldehyde 3-phosphate + pyruvate + H(+) = 1-deoxy-D-xylulose 5-phosphate + CO2 [RHEA:12605]

Pathway: 1-deoxy-D-xylulose 5-phosphate biosynthesis (metabolic intermediate biosynthesis) in Cryobacterium tagatosivorans.
